A KEGG organism pathway
Organism: Blastomyces gilchristii (Eukaryotes > Fungi > Ascomycetes > Eurotiomycetes)
Projected from a reference pathway through KEGG orthologs, so not all of it need apply to this organism.

Reactions:
* D-erythro-3-Methylmalate <=> 2-Oxobutanoate. 2-Oxobutanoate + CO2 + NADH + H+ <=> D-erythro-3-Methylmalate + NAD+ (R00994, EC 1.1.1.85). Catalysed by 3-isopropylmalate dehydrogenase: BDBG_07518, BDBG_09192.
* Pyruvate => (S)-2-Acetolactate. (S)-2-Acetolactate + CO2 <=> 2 Pyruvate (R00226, EC 2.2.1.6). Catalysed by acetolactate synthase I/II/III large subunit: BDBG_07447; acetolactate synthase I/III small subunit: BDBG_02629.

The pathway described above: C5-Branched dibasic acid metabolism - Blastomyces gilchristii
KEGG pathway bgh00660
Class: Metabolism > Carbohydrate metabolism
